IMP biosynthesis via de novo pathway in Acetobacter persici

Class: Purine metabolism. Proteins placed by automatic annotation (unreviewed entries).

Sub-pathway: IMP from 5-formamido-1-(5-phospho-D-ribosyl)imidazole-4-carboxamide
Step 1 of 1: IMP cyclohydrolase (EC 3.5.4.10); phosphoribosylaminoimidazolecarboxamide formyltransferase (EC 2.1.2.3). Genes: purH (DmAi_12450, A0A6V8I9B8)
  IMP + H2O = 5-formamido-1-(5-phospho-D-ribosyl)imidazole-4-carboxamide [RHEA:18445]
  (6R)-10-formyltetrahydrofolate + 5-amino-1-(5-phospho-beta-D-ribosyl)imidazole-4-carboxamide = 5-formamido-1-(5-phospho-D-ribosyl)imidazole-4-carboxamide + (6S)-5,6,7,8-tetrahydrofolate [RHEA:22192]

Sub-pathway: N(1)-(5-phospho-D-ribosyl)glycinamide from 5-phospho-alpha-D-ribose 1-diphosphate
Step 1 of 2: amidophosphoribosyltransferase (EC 2.4.2.14). Genes: purF (DmAi_23140, A0A1U9LF62)
  5-phospho-beta-D-ribosylamine + L-glutamate + diphosphate = 5-phospho-alpha-D-ribose 1-diphosphate + L-glutamine + H2O [RHEA:14905]
Step 2 of 2: phosphoribosylamine--glycine ligase (EC 6.3.4.13). Genes: purD (DmAi_21530, A0A6V8I9W4)
  5-phospho-beta-D-ribosylamine + glycine + ATP = N(1)-(5-phospho-beta-D-ribosyl)glycinamide + ADP + phosphate + H(+) [RHEA:17453]

Sub-pathway: N(2)-formyl-N(1)-(5-phospho-D-ribosyl)glycinamide from N(1)-(5-phospho-D-ribosyl)glycinamide (10-formyl THF route)
Step 1 of 1: phosphoribosylglycinamide formyltransferase 1 (EC 2.1.2.2). Genes: purN (DmAi_02360, A0A1U9LCW3)
  N(1)-(5-phospho-beta-D-ribosyl)glycinamide + (6R)-10-formyltetrahydrofolate = N(2)-formyl-N(1)-(5-phospho-beta-D-ribosyl)glycinamide + (6S)-5,6,7,8-tetrahydrofolate + H(+) [RHEA:15053]

Sub-pathway: 5-amino-1-(5-phospho-D-ribosyl)imidazole from N(2)-formyl-N(1)-(5-phospho-D-ribosyl)glycinamide
Step 1 of 2: phosphoribosylformylglycinamidine synthase (EC 6.3.5.3). Genes: purS (DmAi_05970, A0A6V8I4G9), purL (DmAi_05940, A0A6V8IB24)
  N(2)-formyl-N(1)-(5-phospho-beta-D-ribosyl)glycinamide + L-glutamine + ATP + H2O = 2-formamido-N(1)-(5-O-phospho-beta-D-ribosyl)acetamidine + L-glutamate + ADP + phosphate + H(+) [RHEA:17129]
Step 1 of 2: phosphoribosylformylglycinamidine synthase (EC 6.3.5.3); glutaminase (EC 3.5.1.2). Genes: purQ (DmAi_05950, A0A6V8I7F1)
  N(2)-formyl-N(1)-(5-phospho-beta-D-ribosyl)glycinamide + L-glutamine + ATP + H2O = 2-formamido-N(1)-(5-O-phospho-beta-D-ribosyl)acetamidine + L-glutamate + ADP + phosphate + H(+) [RHEA:17129]
  L-glutamine + H2O = L-glutamate + NH4(+) [RHEA:15889]
Step 2 of 2: phosphoribosylformylglycinamidine cyclo-ligase (EC 6.3.3.1). Genes: purM (DmAi_02370, A0A6V8I3C6)
  2-formamido-N(1)-(5-O-phospho-beta-D-ribosyl)acetamidine + ATP = 5-amino-1-(5-phospho-beta-D-ribosyl)imidazole + ADP + phosphate + H(+) [RHEA:23032]

Sub-pathway: 5-amino-1-(5-phospho-D-ribosyl)imidazole-4-carboxylate from 5-amino-1-(5-phospho-D-ribosyl)imidazole (N5-CAIR route)
Step 1 of 2: 5-(carboxyamino)imidazole ribonucleotide synthase (EC 6.3.4.18). Genes: purK (DmAi_04310, A0A6V8I5M7)
  5-amino-1-(5-phospho-beta-D-ribosyl)imidazole + hydrogencarbonate + ATP = 5-carboxyamino-1-(5-phospho-D-ribosyl)imidazole + ADP + phosphate + 2 H(+) [RHEA:19317]
Step 2 of 2: 5-(carboxyamino)imidazole ribonucleotide mutase (EC 5.4.99.18). Genes: purE (DmAi_04320, A0A6V8I477)
  5-carboxyamino-1-(5-phospho-D-ribosyl)imidazole + H(+) = 5-amino-1-(5-phospho-D-ribosyl)imidazole-4-carboxylate [RHEA:13193]

Sub-pathway: 5-amino-1-(5-phospho-D-ribosyl)imidazole-4-carboxamide from 5-amino-1-(5-phospho-D-ribosyl)imidazole-4-carboxylate
Step 1 of 2: phosphoribosylaminoimidazolesuccinocarboxamide synthase (EC 6.3.2.6). Genes: purC (DmAi_05980, A0A1U9LHF3)
  5-amino-1-(5-phospho-D-ribosyl)imidazole-4-carboxylate + L-aspartate + ATP = (2S)-2-[5-amino-1-(5-phospho-beta-D-ribosyl)imidazole-4-carboxamido]succinate + ADP + phosphate + 2 H(+) [RHEA:22628]
Step 2 of 2: adenylosuccinate lyase (EC 4.3.2.2). Genes: DmAi_05990 (A0A6V8I4S1)
  N(6)-(1,2-dicarboxyethyl)-AMP = fumarate + AMP [RHEA:16853]
  (2S)-2-[5-amino-1-(5-phospho-beta-D-ribosyl)imidazole-4-carboxamido]succinate = 5-amino-1-(5-phospho-beta-D-ribosyl)imidazole-4-carboxamide + fumarate [RHEA:23920]

Sub-pathway: formate from 10-formyl-5,6,7,8-tetrahydrofolate
Step 1 of 1: formyltetrahydrofolate deformylase (EC 3.5.1.10). Genes: purU1 (DmAi_23790, A0A6V8I9R4)
  (6R)-10-formyltetrahydrofolate + H2O = (6S)-5,6,7,8-tetrahydrofolate + formate + H(+) [RHEA:19833]
